Organism: Zostera marina
Source: MapMan bin assignment (PLAZA 5.0)

Genes assigned to this bin (1):
- Zosma06g30510

MapMan bin: Protein biosynthesis > ribosome biogenesis > large ribosomal subunit (LSU) > LSU processome > 60S ribosomal subunit cytoplasmic maturation > elongation-factor-like regulatory GTPase (Efl1)
Identifier: 17.1.2.2.3.4
Parent bin: Protein biosynthesis > ribosome biogenesis > large ribosomal subunit (LSU) > LSU processome > 60S ribosomal subunit cytoplasmic maturation
